Porphyrin metabolism - Gemella sanguinis
KEGG pathway gsa00860
Organism: Gemella sanguinis (Prokaryotes > Bacteria > Bacilli > Gemella)
The steps and any description are KEGG's general ones. This genome's genes are matched to them by orthology.
Only part of this genome's gene assignments is listed here.
Class: Metabolism > Metabolism of cofactors and vitamins

[Reactions]
Protoporphyrin => Heme. Protoporphyrin + Fe2+ <=> Heme + 2 H+ (R00310, EC 4.98.1.1). Catalysed by protoporphyrin/coproporphyrin ferrochelatase: hemH (FOC50_04640).
Coproporphyrin III => Fe-coproporphyrin III. Fe-coproporphyrin III + 2 H+ <=> Coproporphyrin III + Fe2+ (R11329, EC 4.99.1.9). Catalysed by protoporphyrin/coproporphyrin ferrochelatase: hemH.
